Pathway: Cutin, suberine and wax biosynthesis - Acinetobacter gyllenbergii
KEGG pathway agyl00073
Organism: Acinetobacter gyllenbergii (Prokaryotes > Bacteria > other Gammaproteobacteria > Acinetobacter)
The steps and any description are KEGG's general ones. This genome's genes are matched to them by orthology.
Class: Metabolism > Lipid metabolism

Reactions
- Long-chain acyl-CoA => Long-chain aldehyde. Long-chain aldehyde + CoA + NADP+ <=> Long-chain acyl-CoA + NADPH + H+ (R02620, EC 1.2.1.-). Catalysed by fatty acyl-CoA reductase: FPL18_08330.
- Long-chain acyl-CoA + Primary alcohol => Wax ester. Long-chain acyl-CoA + Long-chain alcohol <=> CoA + Wax ester (R13459, EC 2.3.1.75). Catalysed by wax synthase / diacylglycerol O-acyltransferase: FPL18_10940.
